Organism: Falsiroseomonas stagni DSM 19981. Proteins placed by automatic annotation (unreviewed entries).

Member: 6-carboxytetrahydropterin synthase (EC 4.1.2.50). Genes: SAMN02745775_107233 (A0A1I4CJN1)
  7,8-dihydroneopterin 3'-triphosphate + H2O = 6-carboxy-5,6,7,8-tetrahydropterin + triphosphate + acetaldehyde + 2 H(+) [RHEA:27966]
Member: 7-cyano-7-deazaguanine synthase (EC 6.3.4.20). Genes: queC (SAMN02745775_10732, A0A1I4CA94)
  7-carboxy-7-carbaguanine + NH4(+) + 2 ATP = 7-cyano-7-carbaguanine + 2 AMP + 2 diphosphate + 2 H(+) [RHEA:27982]

Pathway: 7-cyano-7-deazaguanine biosynthesis (purine metabolism) in Falsiroseomonas stagni DSM 19981.
